Organism: Schrenkiella parvula
Source: MapMan bin assignment (PLAZA 5.0)

Protein (1):
Sp1g24040

Protein (1):
Sp1g16640

Deubiquitinase (2):
Sp3g10120, Sp6g36260

Factor (1):
Sp5g01570

MapMan bin: DNA damage response > nucleotide excision repair (NER) > transcription-coupled nucleotide excision repair (TC-NER)
Identifier: 14.6.2
Parent bin: DNA damage response > nucleotide excision repair (NER)
Child terms with annotated genes: DNA damage response > nucleotide excision repair (NER) > transcription-coupled nucleotide excision repair (TC-NER) > DNA repair protein (CSA) (1); DNA damage response > nucleotide excision repair (NER) > transcription-coupled nucleotide excision repair (TC-NER) > DNA repair protein (CSB/ERCC6) (1); DNA damage response > nucleotide excision repair (NER) > transcription-coupled nucleotide excision repair (TC-NER) > deubiquitinase (UBP12-13) (2); DNA damage response > nucleotide excision repair (NER) > transcription-coupled nucleotide excision repair (TC-NER) > DNA repair factor (UVSSA) (1)
